Protein homeostasis > ubiquitin-proteasome system > ubiquitin-fold protein deconjugation > ubiquitin deconjugation > OTU deubiquitinase activities > deubiquitinase (OTU3-4)
Magnolia biondii, MapMan bin assignment (PLAZA 5.0)

Identifier: 19.2.3.1.2.3
Parent bin: Protein homeostasis > ubiquitin-proteasome system > ubiquitin-fold protein deconjugation > ubiquitin deconjugation > OTU deubiquitinase activities

Genes assigned to this bin (4):
- MBI04_g14256_MAGBIO
- MBI08_g34938_MAGBIO
- MBI14_g32935_MAGBIO
- MBI17_g11103_MAGBIO
